# Propanoate metabolism - Anaerohalosphaera lusitana
KEGG pathway alus00640
Organism: Anaerohalosphaera lusitana (Prokaryotes > Bacteria > Planctomycetota > Anaerohalosphaera)
Projected from a reference pathway through KEGG orthologs, so not all of it need apply to this organism.
Class: Metabolism > Carbohydrate metabolism

## Reactions
  Propanoyl phosphate <=> Propanoyl-CoA. Propanoyl-CoA + Orthophosphate <=> Propanoyl phosphate + CoA (R00921, EC 2.3.1.8). Catalysed by phosphate acetyltransferase: pta_1 (STSP2_01704).
  Thiamin diphosphate + 2-Oxobutanoate => 2-(alpha-Hydroxypropyl)thiamine diphosphate. 2-Oxobutanoate + Thiamin diphosphate <=> 2-(alpha-Hydroxypropyl)thiamine diphosphate + CO2 (R10996, EC 1.2.4.4). Catalysed by 2-oxoisovalerate dehydrogenase E1 component: acoA_1 (STSP2_02442).
  2-(alpha-Hydroxypropyl)thiamine diphosphate + Enzyme N6-(lipoyl)lysine <=> Enzyme N6-(S-propyldihydrolipoyl)lysine + Thiamin diphosphate (R10997, EC 1.2.4.4). Catalysed by 2-oxoisovalerate dehydrogenase E1 component: acoA_1.
  Enzyme N6-(dihydrolipoyl)lysine => Enzyme N6-(lipoyl)lysine. Enzyme N6-(dihydrolipoyl)lysine + NAD+ <=> Enzyme N6-(lipoyl)lysine + NADH + H+ (R07618, EC 1.8.1.4). Catalysed by dihydrolipoyl dehydrogenase: pdhD_1 (STSP2_02443), pdhD_2 (STSP2_03339).
  Propanoate <=> Propanoyl phosphate. ATP + Propanoate <=> ADP + Propanoyl phosphate (R01353, EC 2.7.2.1). Catalysed by acetate kinase: ackA (STSP2_02174).
  Acetyl-CoA => Malonyl-CoA. ATP + Acetyl-CoA + HCO3- <=> ADP + Orthophosphate + Malonyl-CoA (R00742, EC 6.4.1.2). Catalysed by acetyl-CoA carboxylase, biotin carboxylase subunit: accC (STSP2_00680); acetyl-CoA carboxylase carboxyl transferase subunit alpha: accA (STSP2_02195); acetyl-CoA carboxylase carboxyl transferase subunit beta: accD (STSP2_00785); acetyl-CoA carboxylase biotin carboxyl carrier protein: accB (STSP2_00681).
  Methylglyoxal => Hydroxyacetone. Methylglyoxal + NADH + H+ <=> Hydroxyacetone + NAD+ (R10718, EC 1.1.1.-). Catalysed by methylglyoxal reductase: yhdN_5 (STSP2_03518).
